Thiamine diphosphate biosynthesis in Corynebacterium camporealensis

Class: Cofactor biosynthesis. Proteins placed by automatic annotation (unreviewed entries).

Sub-pathway: 4-methyl-5-(2-phosphoethyl)-thiazole from 5-(2-hydroxyethyl)-4-methylthiazole
Step 1 of 1: hydroxyethylthiazole kinase (EC 2.7.1.50). Genes: thiM (UL81_05895, A0A0F6QYA7)
  5-(2-hydroxyethyl)-4-methylthiazole + ATP = 4-methyl-5-(2-phosphooxyethyl)-thiazole + ADP + H(+) [RHEA:24212]

Sub-pathway: thiamine phosphate from 4-amino-2-methyl-5-diphosphomethylpyrimidine and 4-methyl-5-(2-phosphoethyl)-thiazole
Step 1 of 1: thiamine phosphate synthase (EC 2.5.1.3); hydroxymethylpyrimidine kinase (EC 2.7.1.49); phosphooxymethylpyrimidine kinase (EC 2.7.4.7). Genes: thiED (UL81_05885, A0A0F6TAJ1)
  2-[(2R,5Z)-2-carboxy-4-methylthiazol-5(2H)-ylidene]ethyl phosphate + 4-amino-2-methyl-5-(diphosphooxymethyl)pyrimidine + 2 H(+) = thiamine phosphate + CO2 + diphosphate [RHEA:47844]
  4-methyl-5-(2-phosphooxyethyl)-thiazole + 4-amino-2-methyl-5-(diphosphooxymethyl)pyrimidine + H(+) = thiamine phosphate + diphosphate [RHEA:22328]
  2-(2-carboxy-4-methylthiazol-5-yl)ethyl phosphate + 4-amino-2-methyl-5-(diphosphooxymethyl)pyrimidine + 2 H(+) = thiamine phosphate + CO2 + diphosphate [RHEA:47848]
  4-amino-5-hydroxymethyl-2-methylpyrimidine + ATP = 4-amino-2-methyl-5-(phosphooxymethyl)pyrimidine + ADP + H(+) [RHEA:23096]
  4-amino-2-methyl-5-(phosphooxymethyl)pyrimidine + ATP = 4-amino-2-methyl-5-(diphosphooxymethyl)pyrimidine + ADP [RHEA:19893]
Step 1 of 1: thiamine phosphate synthase (EC 2.5.1.3). Genes: thiE (UL81_05890, A0A0F6QW08)
  2-(2-carboxy-4-methylthiazol-5-yl)ethyl phosphate + 4-amino-2-methyl-5-(diphosphooxymethyl)pyrimidine + 2 H(+) = thiamine phosphate + CO2 + diphosphate [RHEA:47848]
  4-methyl-5-(2-phosphooxyethyl)-thiazole + 4-amino-2-methyl-5-(diphosphooxymethyl)pyrimidine + H(+) = thiamine phosphate + diphosphate [RHEA:22328]
  2-[(2R,5Z)-2-carboxy-4-methylthiazol-5(2H)-ylidene]ethyl phosphate + 4-amino-2-methyl-5-(diphosphooxymethyl)pyrimidine + 2 H(+) = thiamine phosphate + CO2 + diphosphate [RHEA:47844]

Sub-pathway: thiamine diphosphate from thiamine phosphate
Step 1 of 1: thiamine-phosphate kinase (EC 2.7.4.16). Genes: thiL (UL81_05415, A0A0F6QVV7)
  thiamine phosphate + ATP = thiamine diphosphate + ADP [RHEA:15913]
